Carbohydrate-active enzymes of one genome, by CAZy family (locus or protein name [GenBank protein]).
Glycoside Hydrolases (GH) in 84 proteins; GlycosylTransferases (GT) in 38 proteins; Carbohydrate Esterases (CE) in 1 proteins; Auxiliary Activitys (AA) in 1 proteins; Carbohydrate-Binding Modules (CBM) in 12 proteins

GH1
  N7K39_18795 [UXJ98366.1]
  N7K39_18400 [UXJ98293.1]
  N7K39_18285 [UXJ98271.1]
  N7K39_21215 [UXJ98391.1]
  N7K39_14990 [UXJ95489.1]
  N7K39_13385 [UXJ95207.1]
  N7K39_17340 [UXJ98090.1]
  N7K39_21380 [UXJ97806.1]
  N7K39_03740 [UXJ96389.1]
  N7K39_20860 [UXJ97710.1]
  N7K39_01765 [UXJ96021.1]
  N7K39_00350 [UXJ95749.1]
  N7K39_05440 [UXJ96711.1]
  N7K39_04480 (AscB) [UXJ96529.1]
  N7K39_18945 [UXJ97344.1]
  N7K39_19315 [UXJ97414.1]
  N7K39_17475 [UXJ98116.1]
  N7K39_17325 [UXJ98087.1]
  N7K39_04000 [UXJ96437.1]
  N7K39_19130 (LacG) [UXJ97378.1]
  N7K39_16620 [UXJ97953.1]
GH2
  N7K39_18220 (EbgA) (fragment) [UXJ98259.1]
  N7K39_16580 [UXJ97945.1]
GH3
  N7K39_21390 [UXJ97808.1]
  N7K39_16595 [UXJ97948.1]
  N7K39_13125 [UXJ95157.1]
GH4
  N7K39_17840 [UXJ98187.1]
  N7K39_14785 [UXJ95449.1]
  N7K39_13390 [UXJ95208.1]
  N7K39_05985 [UXJ96813.1]
  N7K39_05170 [UXJ96657.1]
  N7K39_16475 [UXJ97924.1]
GH8
  N7K39_14840 [UXJ95459.1]
GH13
  N7K39_01515 [UXJ95974.1]
  N7K39_19010 [UXJ97357.1]
  N7K39_08050 [UXJ97190.1]
  N7K39_01510 [UXJ95973.1]
  N7K39_03415 (TreC) [UXJ96328.1]
  N7K39_19590 [UXJ97466.1]
GH16
  N7K39_14765 [UXJ95445.1]
GH20
  N7K39_17200 [UXJ98063.1]
GH23
  N7K39_15240 [UXJ95535.1]
  N7K39_09995 [UXJ94563.1]
  N7K39_06325 [UXJ96877.1]
  N7K39_15590 [UXJ95602.1]
GH25
  N7K39_08005 [UXJ97181.1]
  N7K39_07565 [UXJ97115.1]
  N7K39_04860 [UXJ96602.1]
GH32
  N7K39_19580 [UXJ97464.1]
  N7K39_01860 [UXJ96039.1]
  N7K39_01880 [UXJ96043.1]
GH35
  N7K39_02860 [UXJ96227.1]
  N7K39_09705 [UXJ94518.1]
GH36
  N7K39_19595 [UXJ97467.1]
  N7K39_21225 [UXJ97778.1]
  N7K39_19810 [UXJ97509.1]
GH38
  N7K39_02435 (MngB) [UXJ96149.1]
  N7K39_16630 [UXJ97955.1]
  N7K39_17190 [UXJ98061.1]
GH39
  N7K39_18805 [UXJ98367.1]
GH43
  N7K39_19300 [UXJ97411.1]
GH43+CBM91
  N7K39_16610 [UXJ97951.1]
GH65
  N7K39_05045 [UXJ96637.1]
GH73
  N7K39_15605 [UXJ95605.1]
  N7K39_20060 [UXJ97557.1]
  N7K39_06730 [UXJ96953.1]
  N7K39_06990 [UXJ97005.1]
  N7K39_15085 [UXJ95507.1]
GH73+CBM50
  N7K39_20960 [UXJ97729.1]
  N7K39_08230 [UXJ94241.1]
GH78
  N7K39_16600 [UXJ97949.1]
GH92
  N7K39_17175 [UXJ98058.1]
GH125
  N7K39_17185 [UXJ98060.1]
GH136
  N7K39_09690 (fragment) [UXJ94515.1]
GH170
  N7K39_09525 [UXJ94487.1]
  N7K39_04005 [UXJ96438.1]
  N7K39_05000 [UXJ96628.1]
GH172
  N7K39_18775 [UXJ98362.1]
GHnc
  N7K39_20175 [UXJ97578.1]
  N7K39_07515 [UXJ97105.1]
GT1
  N7K39_12975 (fragment) [UXJ95129.1]
  N7K39_02405 [UXJ96144.1]
  N7K39_12970 [UXJ95128.1]
  N7K39_14295 [UXJ95356.1]
GT2
  N7K39_10795 [UXJ94714.1]
  N7K39_10935 [UXJ94741.1]
  N7K39_10840 [UXJ94723.1]
  N7K39_10930 [UXJ94740.1]
  N7K39_10905 [UXJ94736.1]
  N7K39_14835 [UXJ97305.1]
  N7K39_00695 [UXJ95815.1]
  N7K39_16125 [UXJ97855.1]
  N7K39_10870 [UXJ94729.1]
  N7K39_10755 [UXJ94707.1]
  N7K39_06935 [UXJ96994.1]
  N7K39_10835 [UXJ94722.1]
GT2+GT2
  N7K39_10865 [UXJ94728.1]
GT4
  N7K39_17595 [UXJ98139.1]
  N7K39_17620 [UXJ98144.1]
  N7K39_10655 [UXJ94687.1]
  N7K39_10650 [UXJ94686.1]
GT5
  N7K39_06645 (GlgA) [UXJ96938.1]
GT8
  N7K39_21305 [UXJ98393.1]
  N7K39_21310 [UXJ97793.1]
GT26
  N7K39_17615 [UXJ98143.1]
GT28
  N7K39_11055 (MurG) [UXJ94763.1]
GT32
  N7K39_12960 [UXJ95126.1]
GT35
  N7K39_06650 [UXJ96939.1]
GT51
  N7K39_03435 [UXJ96331.1]
  N7K39_21370 [UXJ97804.1]
  N7K39_09010 [UXJ97273.1]
  N7K39_13735 [UXJ95275.1]
GT119
  N7K39_20680 [UXJ97674.1]
  N7K39_11505 [UXJ94847.1]
  N7K39_20685 [UXJ97675.1]
  N7K39_08415 [UXJ94277.1]
GT125
  N7K39_12945 [UXJ95123.1]
GTnc
  N7K39_10810 [UXJ94717.1]
CE9
  N7K39_06680 (NagA) [UXJ96944.1]
AA10
  N7K39_18550 [UXJ98322.1]
CBM34+GH13
  N7K39_01520 [UXJ95975.1]
  N7K39_21510 [UXJ97832.1]
  N7K39_06655 [UXJ96940.1]
CBM48+GH13
  N7K39_06630 (GlgB) [UXJ96935.1]
CBM50
  N7K39_02825 [UXJ96220.1]
  N7K39_18020 [UXJ98223.1]
  N7K39_06400 [UXJ96892.1]
  N7K39_13745 [UXJ95277.1]
  N7K39_04870 [UXJ96604.1]

Name of this entry: Enterococcus raffinosus Er676.